Hydrogen sulfide biosynthesis in Brevundimonas alba

Class: Sulfur metabolism. Proteins placed by automatic annotation (unreviewed entries).

Sub-pathway: sulfite from sulfate
Step 1 of 3: sulfate adenylyltransferase (EC 2.7.7.4). Genes: cysD (GGQ87_001916, A0A7X5YKM4)
  sulfate + ATP + H(+) = adenosine 5'-phosphosulfate + diphosphate [RHEA:18133]
Step 1 of 3: sulfate adenylyltransferase (EC 2.7.7.4); adenylyl-sulfate kinase (EC 2.7.1.25). Genes: cysN (GGQ87_001915, A0A7X5YL64)
  sulfate + ATP + H(+) = adenosine 5'-phosphosulfate + diphosphate [RHEA:18133]
  adenosine 5'-phosphosulfate + ATP = 3'-phosphoadenylyl sulfate + ADP + H(+) [RHEA:24152]
